One subsystem of EMBL GEMs Tistlia consotensis USBA 355, a genome-scale metabolic model of Tistlia consotensis USBA 355: 3 reactions and 3 genes.
The model file names no subsystems; reactions are grouped by the subsystem or pathway that their identifiers have in BiGG, VMH, KEGG or MetaCyc, so a group may be only a fragment of its pathway.

- 5,6-dihydrouracil + H2O → H+ + N-Carbamoyl-beta-alanine in the cytosol. Dihydropyrimidinase (5,6-dihydrouracil) (EC 3.5.2.2), encoded by WP_085124922.1.
- 2 H+ + H2O + N-Carbamoyl-beta-alanine → Beta-Alanine + CO2 + Ammonium in the cytosol. B-ureidopropionase (EC 3.5.1.6), encoded by WP_085123286.1.
- 5,6-dihydrouracil + Nicotinamide adenine dinucleotide phosphate ⇌ H+ + Nicotinamide adenine dinucleotide phosphate - reduced + Uracil in the cytosol. Dihydrouracil dehydrogenase (NADP) (EC 1.3.1.2), encoded by WP_085123287.1.

Subsystem: Pyrimidine catabolism